Fatty acid metabolism in Musa acuminata subsp. malaccensis

Class: Lipid metabolism. Proteins placed by automatic annotation (unreviewed entries).

Other members. Genes: Ma05_g27430 (A0A804J959), Ma05_g27440 (A0A804J960), Ma05_g27450 (A0A804J961), Ma06_g02940 (A0A804JC02), Ma06_g29360 (A0A804JLS6), Ma07_g03130 (A0A804JRK7), Ma07_g24340 (A0A804JZB6), Ma08_g00790 (A0A804K1G7), Ma08_g08480 (A0A804K4B5), Ma08_g32940 (A0A804KDH2), Ma10_g04770 (A0A804KSN1)
